Protoporphyrin-IX biosynthesis in Dickeya poaceiphila

Class: Porphyrin-containing compound metabolism. Proteins placed by automatic annotation (unreviewed entries).

Sub-pathway: 5-aminolevulinate from L-glutamyl-tRNA(Glu)
Step 1 of 2: glutamyl-tRNA reductase (EC 1.2.1.70). Genes: hemA (Dpoa569_0001895, A0A5B8I4R4)
  (S)-4-amino-5-oxopentanoate + tRNA(Glu) + NADP(+) = L-glutamyl-tRNA(Glu) + NADPH + H(+) [RHEA:12344]
Step 2 of 2: glutamate-1-semialdehyde 2,1-aminomutase (EC 5.4.3.8). Genes: hemL (Dpoa569_0000870, A0A5B8I7Y7)
  (S)-4-amino-5-oxopentanoate = 5-aminolevulinate [RHEA:14265]

Sub-pathway: coproporphyrinogen-III from 5-aminolevulinate
Step 1 of 4: porphobilinogen synthase (EC 4.2.1.24). Genes: hemB (Dpoa569_0003749, A0A5B8HRQ8)
  2 5-aminolevulinate = porphobilinogen + 2 H2O + H(+) [RHEA:24064]
Step 2 of 4: hydroxymethylbilane synthase (EC 2.5.1.61). Genes: hemC (Dpoa569_0000305, A0A5B8I187)
  4 porphobilinogen + H2O = hydroxymethylbilane + 4 NH4(+) [RHEA:13185]
Step 3 of 4: uroporphyrinogen-III synthase (EC 4.2.1.75). Genes: hemD (Dpoa569_0000304, A0A5B8I656)
  hydroxymethylbilane = uroporphyrinogen III + H2O [RHEA:18965]
Step 4 of 4: uroporphyrinogen decarboxylase (EC 4.1.1.37). Genes: hemE (Dpoa569_0000238, A0A5B8HFG8)
  uroporphyrinogen III + 4 H(+) = coproporphyrinogen III + 4 CO2 [RHEA:19865]

Sub-pathway: protoporphyrinogen-IX from coproporphyrinogen-III (AdoMet route)
Step 1 of 1: coproporphyrinogen dehydrogenase (EC 1.3.98.3). Genes: hemN (Dpoa569_0000049, A0A5B8I063)
  coproporphyrinogen III + 2 S-adenosyl-L-methionine = protoporphyrinogen IX + 2 5'-deoxyadenosine + 2 L-methionine + 2 CO2 [RHEA:15425]

Sub-pathway: protoporphyrinogen-IX from coproporphyrinogen-III (O2 route)
Step 1 of 1: coproporphyrinogen oxidase (EC 1.3.3.3). Genes: hemF (Dpoa569_0003183, A0A5B8HQ29)
  coproporphyrinogen III + O2 + 2 H(+) = protoporphyrinogen IX + 2 CO2 + 2 H2O [RHEA:18257]

Sub-pathway: protoporphyrin-IX from protoporphyrinogen-IX
Step 1 of 1: protoporphyrinogen IX dehydrogenase (quinone) (EC 1.3.5.3). Genes: hemG (Dpoa569_0003737, A0A5B8HRP9)
  protoporphyrinogen IX + 3 a ubiquinone = protoporphyrin IX + 3 a ubiquinol [RHEA:63936]
  protoporphyrinogen IX + 3 a menaquinone = protoporphyrin IX + 3 a menaquinol [RHEA:27409]
  protoporphyrinogen IX + 3 a quinone = protoporphyrin IX + 3 a quinol [RHEA:65032]
